Reactions with no subsystem in Kineothrix alysoides (part 3 of 11)
Subsystem of communityA_1469948_3_modelXA_1313290_3_model (LuisSoares/MMinte), a genome-scale metabolic model of Kineothrix alysoides. It holds 1867 reactions and 1246 genes.

354. inosine phosphate alpha D ribosyltransferase
   Phosphate + Inosine <-> HYXN + Ribose 1 phosphate  (cytosol_0)
   Genes: fig|1469948.3.peg.1259

355. Deoxyinosine orthophosphate ribosyltransferase
   Phosphate + Deoxyinosine <-> HYXN + deoxyribose 1 phosphate  (cytosol_0)
   Genes: fig|1469948.3.peg.1259

356. Hypoxanthine oxygen oxidoreductase
   H2O + O2 + HYXN -> H2O2 + XAN  (cytosol_0)
   Genes: unknown gene

357. Xanthosine orthophosphate ribosyltransferase
   Phosphate + Xanthosine <-> XAN + Ribose 1 phosphate  (cytosol_0)
   Genes: fig|1469948.3.peg.1259

358. urate 3 ribonucleoside phosphate D ribosyltransferase
   Phosphate + Urate 3 ribonucleoside <-> Urate + Ribose 1 phosphate  (cytosol_0)
   Genes: fig|1469948.3.peg.1028

359. N Ribosylnicotinamide orthophosphate ribosyltransferase
   Phosphate + N Ribosylnicotinamide <-> H + Nicotinamide + Ribose 1 phosphate  (cytosol_0)
   Genes: (fig|1469948.3.peg.1259) or (fig|1469948.3.peg.3951)

360. Nicotinamide amidohydrolase
   H2O + Nicotinamide -> NH3 + Niacin  (cytosol_0)
   Genes: fig|1469948.3.peg.1087

361. Uridine phosphate alpha D ribosyltransferase
   Phosphate + Uridine <-> Uracil + Ribose 1 phosphate  (cytosol_0)
   Genes: (fig|1469948.3.peg.1028) or (fig|1469948.3.peg.2025)

362. 5 6 Dihydrouracil NAD oxidoreductase
   NAD + Hydrouracil <-> NADH + H + Uracil  (cytosol_0)
   Genes: fig|1469948.3.peg.985

363. deoxyuridine orthophosphate 2 deoxy D ribosyltransferase
   Phosphate + Deoxyuridine <-> Uracil + deoxyribose 1 phosphate  (cytosol_0)
   Genes: (fig|1469948.3.peg.1259) or (fig|1469948.3.peg.1028)

364. Cytidine orthophosphate alpha D ribosyltransferase
   Phosphate + Cytidine <-> Cytosine + Ribose 1 phosphate  (cytosol_0)
   Genes: fig|1469948.3.peg.1028

365. ATP cobIyrinic acid a c diamide Cobeta adenosyltransferase
   ATP + H + CobIyrinate diamide <-> Triphosphate + Adenosyl cobyrinate diamide  (cytosol_0)
   Genes: fig|1469948.3.peg.4186

366. ATP cobinamide Cobeta adenosyltransferase
   ATP + H + Cobinamide <-> Triphosphate + Adenosyl cobinamide  (cytosol_0)
   Genes: fig|1469948.3.peg.4186

367. adenylate kinase Inorganic triphosphate
   AMP + Triphosphate <-> ADP + PPi  (cytosol_0)
   Genes: fig|1469948.3.peg.2329

368. R05221
   ATP + Adenosyl cobinamide <-> ADP + H + Adenosyl cobinamide phosphate  (cytosol_0)
   Genes: (fig|1469948.3.peg.2088) or ((fig|1469948.3.peg.3000) or (fig|1469948.3.peg.2848))

369. adenosylcobyric acid R 1 aminopropan 2 yl phosphate ligase
   ATP + R 1 Aminopropan 2 yl phosphate + Adenosylcobyric acid <-> ADP + Phosphate + H + Adenosyl cobinamide phosphate  (cytosol_0)
   Genes: fig|1469948.3.peg.2084

370. R05222
   GTP + Adenosyl cobinamide phosphate <-> PPi + H + Adenosylcobinamide GDP  (cytosol_0)
   Genes: fig|1469948.3.peg.2088

371. R06558
   GTP + Adenosyl cobinamide <-> GDP + H + Adenosyl cobinamide phosphate  (cytosol_0)
   Genes: (fig|1469948.3.peg.2088) or ((fig|1469948.3.peg.3000) or (fig|1469948.3.peg.2848))

372. adenosylcobyric acid R 1 aminopropan 2 ol ligase ADP forming
   ATP + 1 Aminopropan 2 ol + Adenosylcobyric acid <-> ADP + Phosphate + H + Adenosyl cobinamide  (cytosol_0)
   Genes: fig|1469948.3.peg.2084

373. NADPH oxidized thioredoxin oxidoreductase
   NADPH + H + trdox <-> NADP + trdrd  (cytosol_0)
   Genes: (fig|1469948.3.peg.2834) or (fig|1469948.3.peg.2269)

374. O acetyl L homoserine acetate lyase L homocysteine forming
   H2S2O3 + O Acetyl L homoserine + trdrd -> Acetate + H + Sulfite + Homocysteine + trdox  (cytosol_0)
   Genes: (fig|1469948.3.peg.1010) or (fig|1469948.3.peg.567) or (fig|1469948.3.peg.2064)

375. 2 Deoxyadenosine 5 diphosphate oxidized thioredoxin 2 oxidoreductase
   ADP + trdrd -> H2O + dADP + trdox  (cytosol_0)
   Genes: unknown gene and (fig|1469948.3.peg.2519) and unknown gene

376. 2 Deoxyuridine 5 triphosphate oxydized thioredoxin 2 oxidoreductase
   UTP + trdrd -> H2O + dUTP + trdox  (cytosol_0)
   Genes: (fig|1469948.3.peg.1269) or (fig|1469948.3.peg.1972)

377. dUTP nucleotidohydrolase
   H2O + dUTP -> PPi + 2 H + dUMP  (cytosol_0)
   Genes: (fig|1469948.3.peg.1271) or (fig|1469948.3.peg.3728)

378. 2 Deoxyguanosine 5 diphosphate oxidized thioredoxin 2 oxidoreductase
   GDP + trdrd -> H2O + dGDP + trdox  (cytosol_0)
   Genes: unknown gene and (fig|1469948.3.peg.2519) and unknown gene

379. ATP dGMP phosphotransferase
   ATP + H + dGMP <-> ADP + dGDP  (cytosol_0)
   Genes: ((fig|1469948.3.peg.1497) or (fig|1469948.3.peg.3050)) or ((fig|1469948.3.peg.1497) or (fig|1469948.3.peg.3050))

380. 2 Deoxycytidine diphosphate oxidized thioredoxin 2 oxidoreductase
   CDP + trdrd -> H2O + dCDP + trdox  (cytosol_0)
   Genes: unknown gene and (fig|1469948.3.peg.2519) and unknown gene

381. ATP dCMP phosphotransferase
   ATP + H + dCMP <-> ADP + dCDP  (cytosol_0)
   Genes: (fig|1469948.3.peg.954) or (fig|1469948.3.peg.1326) or (fig|1469948.3.peg.1351) or (fig|1469948.3.peg.4301)

382. hydrogen peroxide reductase thioredoxin
   H2O2 + trdrd -> 2 H2O + trdox  (cytosol_0)
   Genes: (fig|1469948.3.peg.2835) or (fig|1469948.3.peg.3159) or (fig|1469948.3.peg.228)

383. 2 Deoxyadenosine 5 triphosphate oxydized thioredoxin 2 oxidoreductase
   ATP + trdrd -> H2O + dATP + trdox  (cytosol_0)
   Genes: (fig|1469948.3.peg.1269) or (fig|1469948.3.peg.1972)

384. 2 Deoxyuridine 5 diphosphate oxidized thioredoxin 2 oxidoreductase
   UDP + trdrd -> H2O + dUDP + trdox  (cytosol_0)
   Genes: unknown gene and (fig|1469948.3.peg.2519) and unknown gene

385. RXN0 6974c
   H2O + Gly Met <-> Glycine + L Methionine  (cytosol_0)
   Genes: (fig|1469948.3.peg.2969) or (fig|1469948.3.peg.2328)

386. Gly Try aminopeptidase
   H2O + Gly Tyr <-> Glycine + L Tyrosine  (cytosol_0)
   Genes: (fig|1469948.3.peg.2969) or (fig|1469948.3.peg.2328)

387. Glycocholate amidohydrolase
   H2O + Glycocholate <-> Glycine + Cholate  (cytosol_0)
   Genes: (fig|1469948.3.peg.1400) or (fig|1469948.3.peg.802) or (fig|1469948.3.peg.2510) or (fig|1469948.3.peg.340) or (fig|1469948.3.peg.2753) or (fig|1469948.3.peg.4319) or (fig|1469948.3.peg.3695)

388. RXN0 6983c
   H2O + Gly Gln <-> Glycine + L Glutamine  (cytosol_0)
   Genes: (fig|1469948.3.peg.2969) or (fig|1469948.3.peg.2328)

389. Gly Cys aminopeptidase
   H2O + Gly Cys <-> Glycine + L Cysteine  (cytosol_0)
   Genes: (fig|1469948.3.peg.2969) or (fig|1469948.3.peg.2328)

390. Gly Leu aminopeptidase
   H2O + Gly Leu <-> Glycine + L Leucine  (cytosol_0)
   Genes: (fig|1469948.3.peg.2969) or (fig|1469948.3.peg.2328)

391. L cysteinylglycine dipeptidase
   H2O + Cys Gly <-> Glycine + L Cysteine  (cytosol_0)
   Genes: (fig|1469948.3.peg.2969) or (fig|1469948.3.peg.2328)

392. Glycochenodeoxycholate amidohydrolase
   H2O + Glycochenodeoxycholate <-> Glycine + Chenodiol  (cytosol_0)
   Genes: (fig|1469948.3.peg.1400) or (fig|1469948.3.peg.802) or (fig|1469948.3.peg.2510) or (fig|1469948.3.peg.340) or (fig|1469948.3.peg.2753) or (fig|1469948.3.peg.4319) or (fig|1469948.3.peg.3695)

393. L threonine acetaldehyde lyase glycine forming
   L Threonine <-> Glycine + Acetaldehyde  (cytosol_0)
   Genes: fig|1469948.3.peg.4220

394. Glycodeoxycholate amidohydrolase
   H2O + Glycodeoxycholate <-> Glycine + Deoxycholate  (cytosol_0)
   Genes: (fig|1469948.3.peg.1400) or (fig|1469948.3.peg.802) or (fig|1469948.3.peg.2510) or (fig|1469948.3.peg.340) or (fig|1469948.3.peg.2753) or (fig|1469948.3.peg.4319) or (fig|1469948.3.peg.3695)

395. methionyl aminopeptidase
   H2O + gly asn L <-> Glycine + L Asparagine  (cytosol_0)
   Genes: (fig|1469948.3.peg.2969) or (fig|1469948.3.peg.2328)

396. Taurodeoxycholate amidohydrolase
   H2O + Taurodeoxycholate <-> Taurine + Deoxycholate  (cytosol_0)
   Genes: (fig|1469948.3.peg.1400) or (fig|1469948.3.peg.802) or (fig|1469948.3.peg.2510) or (fig|1469948.3.peg.340) or (fig|1469948.3.peg.2753) or (fig|1469948.3.peg.4319) or (fig|1469948.3.peg.3695)

397. chenodeoxycholoyltaurine amidohydrolase
   H2O + Taurochenodeoxycholate <-> Taurine + Chenodiol  (cytosol_0)
   Genes: (fig|1469948.3.peg.1400) or (fig|1469948.3.peg.802) or (fig|1469948.3.peg.2510) or (fig|1469948.3.peg.340) or (fig|1469948.3.peg.2753) or (fig|1469948.3.peg.4319) or (fig|1469948.3.peg.3695)

398. 3 Sulfo L alanine carboxy lyase taurine forming
   H + L Cysteate <-> CO2 + Taurine  (cytosol_0)
   Genes: (fig|1469948.3.peg.3621) or (fig|1469948.3.peg.3052)

399. Taurocholate amidohydrolase
   H2O + Taurocholate <-> Taurine + Cholate  (cytosol_0)
   Genes: (fig|1469948.3.peg.1400) or (fig|1469948.3.peg.802) or (fig|1469948.3.peg.2510) or (fig|1469948.3.peg.340) or (fig|1469948.3.peg.2753) or (fig|1469948.3.peg.4319) or (fig|1469948.3.peg.3695)

400. Acetaldehyde NAD oxidoreductase
   H2O + NAD + Acetaldehyde -> NADH + Acetate + 2 H  (cytosol_0)
   Genes: fig|1469948.3.peg.3011

401. ethanol NAD oxidoreductase
   NAD + Ethanol <-> NADH + H + Acetaldehyde  (cytosol_0)
   Genes: ((fig|1469948.3.peg.3152) or (fig|1469948.3.peg.89) or (fig|1469948.3.peg.606) or (fig|1469948.3.peg.3476) or (fig|1469948.3.peg.4166) or (fig|1469948.3.peg.3478)) or ((fig|1469948.3.peg.3152) or (fig|1469948.3.peg.89) or (fig|1469948.3.peg.606) or (fig|1469948.3.peg.3476) or (fig|1469948.3.peg.4166) or (fig|1469948.3.peg.3478))

402. S lactate acetaldehyde lyase formate forming
   L Lactate <-> Formate + Acetaldehyde  (cytosol_0)
   Genes: fig|1469948.3.peg.971

403. L serine hydro lyase adding hydrogen sulfide L cysteine forming
   L Serine + H + H2S <-> H2O + L Cysteine  (cytosol_0)
   Genes: fig|1469948.3.peg.559

404. UTP L glutamine amido ligase ADP forming
   H2O + ATP + L Glutamine + UTP -> ADP + Phosphate + L Glutamate + CTP + 2 H  (cytosol_0)
   Genes: (fig|1469948.3.peg.3643) or (fig|1469948.3.peg.252)

405. isohexadecanoyl phosphatidate cytidylyltransferase
   CTP + 1 2 diisohexadecanoyl sn glycerol 3 phosphate <-> PPi + H + CDP 1 2 diisohexadecanoylglycerol  (cytosol_0)
   Genes: fig|1469948.3.peg.1566

406. isohexadecanoyl CDPdiacylglycerol sn glycerol 3 phosphate 3 phosphatidyltransferase
   Glycerol 3 phosphate + CDP 1 2 diisohexadecanoylglycerol <-> CMP + Diisohexadecanoylphosphatidylglycerophosphate  (cytosol_0)
   Genes: fig|1469948.3.peg.1494

407. CDP diacylglycerol synthetase n C14 1
   CTP + 1 2 ditetradec 7 enoyl sn glycerol 3 phosphate <-> PPi + H + CDP 1 2 ditetradec 7 enoylglycerol  (cytosol_0)
   Genes: fig|1469948.3.peg.1566

408. Phosphatidylglycerol synthase n C14 1
   Glycerol 3 phosphate + CDP 1 2 ditetradec 7 enoylglycerol <-> CMP + Phosphatidylglycerophosphate ditetradec 7 enoyl  (cytosol_0)
   Genes: fig|1469948.3.peg.1494

409. CTP ethanolamine phosphate cytidylyltransferase
   CTP + Ciliatine <-> PPi + H + CMPciliatine  (cytosol_0)
   Genes: fig|1469948.3.peg.1361

410. isotetradecanoyl phosphatidate cytidylyltransferase
   CTP + 1 2 diisotetradecanoyl sn glycerol 3 phosphate <-> PPi + H + CDP 1 2 diisotetradecanoylglycerol  (cytosol_0)
   Genes: fig|1469948.3.peg.1566

411. isotetradecanoyl CDPdiacylglycerol sn glycerol 3 phosphate 3 phosphatidyltransferase
   Glycerol 3 phosphate + CDP 1 2 diisotetradecanoylglycerol <-> CMP + Diisotetradecanoylphosphatidylglycerophosphate  (cytosol_0)
   Genes: fig|1469948.3.peg.1494

412. CDP diacylglycerol synthetase n C18 0
   CTP + 1 2 dioctadecanoyl sn glycerol 3 phosphate <-> PPi + H + CDP 1 2 dioctadecanoylglycerol  (cytosol_0)
   Genes: fig|1469948.3.peg.1566

413. Phosphatidylglycerol synthase n C18 0
   Glycerol 3 phosphate + CDP 1 2 dioctadecanoylglycerol <-> CMP + Phosphatidylglycerophosphate dioctadecanoyl  (cytosol_0)
   Genes: fig|1469948.3.peg.1494

414. CTP ethanolamine phosphate cytidylyltransferase
   CTP + Phosphoethanolamine <-> PPi + CDPethanolamine  (cytosol_0)
   Genes: fig|1469948.3.peg.1361

415. R07384
   CMP + 2 H + Plasmenylethanolamine <-> CDPethanolamine + 1 Alkenyl 2 acylglycerol  (cytosol_0)
   Genes: fig|1469948.3.peg.828

416. CDPethanolamine 1 alkyl 2 acylglycerol ethanolaminephosphotransferase
   CDPethanolamine + 1 Alkyl 2 acylglycerol <-> CMP + 2 H + 1 Alkyl 2 acylglycerophosphoethanolamine  (cytosol_0)
   Genes: fig|1469948.3.peg.828

417. CDP diacylglycerol synthetase n C12 0
   CTP + 1 2 didodecanoyl sn glycerol 3 phosphate <-> PPi + H + CDP 1 2 didodecanoylglycerol  (cytosol_0)
   Genes: fig|1469948.3.peg.1566

418. Phosphatidylglycerol synthase n C12 0
   Glycerol 3 phosphate + CDP 1 2 didodecanoylglycerol <-> CMP + Phosphatidylglycerophosphate didodecanoyl  (cytosol_0)
   Genes: fig|1469948.3.peg.1494

419. CDP diacylglycerol synthetase n C16 1
   CTP + 1 2 dihexadec 9 enoyl sn glycerol 3 phosphate <-> PPi + H + CDP 1 2 dihexadec 9 enoylglycerol  (cytosol_0)
   Genes: fig|1469948.3.peg.1566

420. Phosphatidylglycerol synthase n C16 1
   Glycerol 3 phosphate + CDP 1 2 dihexadec 9 enoylglycerol <-> CMP + Phosphatidylglycerophosphate dihexadec 9 enoyl  (cytosol_0)
   Genes: fig|1469948.3.peg.1494

421. anteisopentadecanoyl phosphatidate cytidylyltransferase
   CTP + 1 2 dianteisopentadecanoyl sn glycerol 3 phosphate <-> PPi + H + CDP 1 2 dianteisopentadecanoylglycerol  (cytosol_0)
   Genes: fig|1469948.3.peg.1566

422. anteisopentadecanoyl CDPdiacylglycerol sn glycerol 3 phosphate 3 phosphatidyltransferase
   Glycerol 3 phosphate + CDP 1 2 dianteisopentadecanoylglycerol <-> CMP + Dianteisopentadecanoylphosphatidylglycerophosphate  (cytosol_0)
   Genes: fig|1469948.3.peg.1494

423. CTP N methylethanolamine phosphate cytidylyltransferase
   CTP + N Methylethanolamine phosphate <-> PPi + CDP N methylethanolamine  (cytosol_0)
   Genes: (fig|1469948.3.peg.2435) or (fig|1469948.3.peg.2207) or (fig|1469948.3.peg.4375)

424. anteisoheptadecanoyl phosphatidate cytidylyltransferase
   CTP + 1 2 dianteisoheptadecanoyl sn glycerol 3 phosphate <-> PPi + H + CDP 1 2 dianteisoheptadecanoylglycerol  (cytosol_0)
   Genes: fig|1469948.3.peg.1566

425. anteisoheptadecanoyl CDPdiacylglycerol sn glycerol 3 phosphate 3 phosphatidyltransferase
   Glycerol 3 phosphate + CDP 1 2 dianteisoheptadecanoylglycerol <-> CMP + Dianteisoheptadecanoylphosphatidylglycerophosphate  (cytosol_0)
   Genes: fig|1469948.3.peg.1494

426. anteisoheptadecanoyl Phosphatidylglycerophosphate phosphohydrolase
   H2O + Dianteisoheptadecanoylphosphatidylglycerophosphate -> Phosphate + H + Dianteisoheptadecanoylphosphatidylglycerol  (cytosol_0)
   Genes: unknown gene

427. anteisoheptadecanoyl cardiolipin synthase
   2 Dianteisoheptadecanoylphosphatidylglycerol <-> Glycerol + Anteisoheptadecanoylcardiolipin B subtilis  (cytosol_0)
   Genes: (fig|1469948.3.peg.2645) or (fig|1469948.3.peg.4328)

428. stearoyl cardiolipin synthase
   2 Phosphatidylglycerol dioctadecanoyl <-> Glycerol + Stearoylcardiolipin B subtilis  (cytosol_0)
   Genes: (fig|1469948.3.peg.2645) or (fig|1469948.3.peg.4328)

429. Glycerophosphodiester phosphodiesterase
   H2O + Glycerophosphoglycerol <-> H + Glycerol 3 phosphate + Glycerol  (cytosol_0)
   Genes: fig|1469948.3.peg.750

430. isopentadecanoyl CDPdiacylglycerol sn glycerol 3 phosphate 3 phosphatidyltransferase
   Glycerol 3 phosphate + CDP 1 2 diisopentadecanoylglycerol <-> CMP + Diisopentadecanoylphosphatidylglycerophosphate  (cytosol_0)
   Genes: fig|1469948.3.peg.1494

431. Lysophospholipase L2 2 acylglycerophosphotidate n C12 0
   H2O + 2 dodecanoyl sn glycerol 3 phosphate <-> 2 H + Glycerol 3 phosphate + ddca  (cytosol_0)
   Genes: (fig|1469948.3.peg.1744) or (fig|1469948.3.peg.2966)

432. Lysophospholipase L1 2 acylglycerophosphotidate n C12 0 periplasm
   H2O + 1 dodecanoyl sn glycerol 3 phosphate <-> H + Glycerol 3 phosphate + ddca  (cytosol_0)
   Genes: (fig|1469948.3.peg.1744) or (fig|1469948.3.peg.2966)

433. Lysophospholipase L2 2 acylglycerophosphotidate n C18 1
   H2O + 2 octadec 11 enoyl sn glycerol 3 phosphate <-> 2 H + Glycerol 3 phosphate + octadecenoate  (cytosol_0)
   Genes: (fig|1469948.3.peg.1744) or (fig|1469948.3.peg.2966)

434. Lysophospholipase L1 2 acylglycerophosphotidate n C18 1 periplasm
   H2O + 1 octadec 11 enoyl sn glycerol 3 phosphate <-> 2 H + Glycerol 3 phosphate + octadecenoate  (cytosol_0)
   Genes: (fig|1469948.3.peg.1744) or (fig|1469948.3.peg.2966)

435. Lysophospholipase L1 2 acylglycerophosphotidate n C16 0 periplasm
   H2O + 1 hexadecanoyl sn glycerol 3 phosphate <-> 2 H + Glycerol 3 phosphate + Palmitate  (cytosol_0)
   Genes: (fig|1469948.3.peg.1744) or (fig|1469948.3.peg.2966)

436. Phosphatidylglycerol synthase n C16 0
   Glycerol 3 phosphate + CDP 1 2 dihexadecanoylglycerol <-> CMP + Phosphatidylglycerophosphate dihexadecanoyl  (cytosol_0)
   Genes: fig|1469948.3.peg.1494

437. Phosphatidylglycerol synthase n C18 1
   Glycerol 3 phosphate + CDP 1 2 dioctadec 11 enoylglycerol <-> CMP + Phosphatidylglycerophosphate dioctadec 11 enoyl  (cytosol_0)
   Genes: fig|1469948.3.peg.1494

438. Lysophospholipase L2 2 acylglycerophosphotidate n C18 0
   H2O + 2 octadecanoyl sn glycerol 3 phosphate <-> 2 H + Glycerol 3 phosphate + ocdca  (cytosol_0)
   Genes: (fig|1469948.3.peg.1744) or (fig|1469948.3.peg.2966)

439. Lysophospholipase L1 2 acylglycerophosphotidate n C18 0 periplasm
   H2O + 1 octadecanoyl sn glycerol 3 phosphate <-> H + Glycerol 3 phosphate + ocdca  (cytosol_0)
   Genes: (fig|1469948.3.peg.1744) or (fig|1469948.3.peg.2966)

440. Lysophospholipase L2 2 acylglycerophosphotidate n C16 1
   H2O + 2 hexadec 9 enoyl sn glycerol 3 phosphate <-> 2 H + Glycerol 3 phosphate + hexadecenoate  (cytosol_0)
   Genes: (fig|1469948.3.peg.1744) or (fig|1469948.3.peg.2966)

441. Lysophospholipase L2 2 acylglycerophosphotidate n C16 0
   H2O + 2 hexadecanoyl sn glycerol 3 phosphate <-> 2 H + Glycerol 3 phosphate + Palmitate  (cytosol_0)
   Genes: (fig|1469948.3.peg.1744) or (fig|1469948.3.peg.2966)

442. sn Glycero 3 phosphoethanolamine glycerophosphohydrolase
   H2O + Glycerophosphoethanolamine <-> H + Glycerol 3 phosphate + Aminoethanol  (cytosol_0)
   Genes: fig|1469948.3.peg.750

443. Lysophospholipase L2 2 acylglycerophosphotidate n C14 0
   H2O + 2 tetradecanoyl sn glycerol 3 phosphate <-> 2 H + Glycerol 3 phosphate + Myristic acid  (cytosol_0)
   Genes: (fig|1469948.3.peg.1744) or (fig|1469948.3.peg.2966)

444. ATP glycerol 3 phosphotransferase
   ATP + Glycerol <-> ADP + H + Glycerol 3 phosphate  (cytosol_0)
   Genes: fig|1469948.3.peg.3711

445. Phosphatidylglycerol synthase n C14 0
   Glycerol 3 phosphate + CDP 1 2 ditetradecanoylglycerol <-> CMP + Phosphatidylglycerophosphate ditetradecanoyl  (cytosol_0)
   Genes: fig|1469948.3.peg.1494

446. isoheptadecanoyl CDPdiacylglycerol sn glycerol 3 phosphate 3 phosphatidyltransferase
   Glycerol 3 phosphate + CDP 1 2 diisoheptadecanoylglycerol <-> CMP + Diisoheptadecanoylphosphatidylglycerophosphate  (cytosol_0)
   Genes: fig|1469948.3.peg.1494

447. isoheptadecanoyl Phosphatidylglycerophosphate phosphohydrolase
   H2O + Diisoheptadecanoylphosphatidylglycerophosphate -> Phosphate + H + Diisoheptadecanoylphosphatidylglycerol  (cytosol_0)
   Genes: unknown gene

448. isoheptadecanoyl cardiolipin synthase
   2 Diisoheptadecanoylphosphatidylglycerol <-> Glycerol + Isoheptadecanoylcardiolipin B subtilis  (cytosol_0)
   Genes: (fig|1469948.3.peg.2645) or (fig|1469948.3.peg.4328)

449. glycerol NAD 2 oxidoreductase
   NAD + Glycerol <-> NADH + H + Glycerone  (cytosol_0)
   Genes: (fig|1469948.3.peg.1746) or (fig|1469948.3.peg.1746)

450. myristoyl cardiolipin synthase
   2 Phosphatidylglycerol ditetradecanoyl <-> Glycerol + Myristoylcardiolipin B subtilis  (cytosol_0)
   Genes: (fig|1469948.3.peg.2645) or (fig|1469948.3.peg.4328)

451. isohexadecanoyl cardiolipin synthase
   2 Diisohexadecanoylphosphatidylglycerol <-> Glycerol + Isohexadecanoylcardiolipin B subtilis  (cytosol_0)
   Genes: (fig|1469948.3.peg.2645) or (fig|1469948.3.peg.4328)

452. isopentadecanoyl cardiolipin synthase
   2 Diisopentadecanoylphosphatidylglycerol <-> Glycerol + Isopentadecanoylcardiolipin B subtilis  (cytosol_0)
   Genes: (fig|1469948.3.peg.2645) or (fig|1469948.3.peg.4328)

453. palmitoyl cardiolipin synthase
   2 Phosphatidylglycerol dihexadecanoyl <-> Glycerol + Palmitoylcardiolipin B subtilis  (cytosol_0)
   Genes: (fig|1469948.3.peg.2645) or (fig|1469948.3.peg.4328)

454. isotetradecanoyl cardiolipin synthase
   2 Diisotetradecanoylphosphatidylglycerol <-> Glycerol + Isotetradecanoylcardiolipin B subtilis  (cytosol_0)
   Genes: (fig|1469948.3.peg.2645) or (fig|1469948.3.peg.4328)

455. anteisopentadecanoyl cardiolipin synthase
   2 Dianteisopentadecanoylphosphatidylglycerol <-> Glycerol + Anteisopentadecanoylcardiolipin B subtilis  (cytosol_0)
   Genes: (fig|1469948.3.peg.2645) or (fig|1469948.3.peg.4328)

456. Lysophospholipase L1 2 acylglycerophosphotidate n C16 1 periplasm
   H2O + 1 hexadec 9 enoyl sn glycerol 3 phosphate <-> 2 H + Glycerol 3 phosphate + hexadecenoate  (cytosol_0)
   Genes: (fig|1469948.3.peg.1744) or (fig|1469948.3.peg.2966)

457. Lysophospholipase L1 2 acylglycerophosphotidate n C14 0 periplasm
   H2O + 1 tetradecanoyl sn glycerol 3 phosphate <-> H + Glycerol 3 phosphate + Myristic acid  (cytosol_0)
   Genes: (fig|1469948.3.peg.1744) or (fig|1469948.3.peg.2966)

458. CTP sn glycerol 3 phosphate cytidylyltransferase
   CTP + Glycerol 3 phosphate -> PPi + CDPglycerol  (cytosol_0)
   Genes: unknown gene

459. isoheptadecanoyl lipoteichoic acid synthesis n24 linked unsubstituted
   24 CDPglycerol + Diglucosyl 1 2 diisoheptadecanoylglycerol -> 24 CMP + 24 H + Isoheptadecanoyllipoteichoic acid n24 linked unsubstituted  (cytosol_0)
   Genes: unknown gene

460. isoheptadecanoyl lipoteichoic acid synthesis n24 linked N acetylglucosamine substituted
   24 UDP N acetylglucosamine + Isoheptadecanoyllipoteichoic acid n24 linked unsubstituted -> 24 UDP + Isoheptadecanoyllipoteichoic acid n24 linked N acetyl D glucosamine  (cytosol_0)
   Genes: unknown gene

461. isoheptadecanoyl lipoteichoic acid synthesis n24 linked glucose substituted
   24 UDP glucose + Isoheptadecanoyllipoteichoic acid n24 linked unsubstituted -> 24 UDP + Isoheptadecanoyllipoteichoic acid n24 linked glucose substituted  (cytosol_0)
   Genes: unknown gene

462. anteisoheptadecanoyl lipoteichoic acid synthesis n24 linked unsubstituted
   24 CDPglycerol + Diglucosyl 1 2 dianteisoheptadecanoylglycerol -> 24 CMP + 24 H + Anteisoheptadecanoyllipoteichoic acid n24 linked unsubstituted  (cytosol_0)
   Genes: unknown gene

463. anteisoheptadecanoyl lipoteichoic acid synthesis n24 linked glucose substituted
   24 UDP glucose + Anteisoheptadecanoyllipoteichoic acid n24 linked unsubstituted -> 24 UDP + Anteisoheptadecanoyllipoteichoic acid n24 linked glucose substituted  (cytosol_0)
   Genes: unknown gene

464. anteisoheptadecanoyl lipoteichoic acid synthesis n24 linked N acetylglucosamine substituted
   24 UDP N acetylglucosamine + Anteisoheptadecanoyllipoteichoic acid n24 linked unsubstituted -> 24 UDP + Anteisoheptadecanoyllipoteichoic acid n24 linked N acetyl D glucosamine  (cytosol_0)
   Genes: unknown gene

465. stearoyl lipoteichoic acid synthesis n24 linked unsubstituted
   24 CDPglycerol + Diglucosyl 1 2 distearoylglycerol -> 24 CMP + 24 H + Stearoyllipoteichoic acid n24 linked unsubstituted  (cytosol_0)
   Genes: unknown gene

466. stearoyl lipoteichoic acid synthesis n24 linked glucose substituted
   24 UDP glucose + Stearoyllipoteichoic acid n24 linked unsubstituted -> 24 UDP + Stearoyllipoteichoic acid n24 linked glucose substituted  (cytosol_0)
   Genes: unknown gene

467. stearoyl lipoteichoic acid synthesis n24 linked N acetylglucosamine substituted
   24 UDP N acetylglucosamine + Stearoyllipoteichoic acid n24 linked unsubstituted -> 24 UDP + Stearoyllipoteichoic acid n24 linked N acetyl D glucosamine  (cytosol_0)
   Genes: unknown gene

468. anteisoheptadecanoyl glycerol 3 phosphate O acyltransferase
   Glycerol 3 phosphate + fa12coa -> CoA + 1 anteisoheptadecanoyl sn glycerol 3 phosphate  (cytosol_0)
   Genes: unknown gene

469. anteisoheptadecanoyl 1 acylglycerol 3 phosphate O acyltransferase
   fa12coa + 1 anteisoheptadecanoyl sn glycerol 3 phosphate -> CoA + H + 1 2 dianteisoheptadecanoyl sn glycerol 3 phosphate  (cytosol_0)
   Genes: unknown gene

470. anteisoheptadecanoyl Diacylglycerol kinase
   ADP + 1 2 dianteisoheptadecanoyl sn glycerol 3 phosphate -> ATP + 1 2 Dianteisoheptadecanoyl sn glycerol  (cytosol_0)
   Genes: unknown gene

471. anteisoheptadecanoyl UDP glucosyltransferase monoglucosyl
   UDP glucose + 1 2 Dianteisoheptadecanoyl sn glycerol -> UDP + Monoglucosyl 1 2 dianteisoheptadecanoylglycerol  (cytosol_0)
   Genes: unknown gene

472. anteisoheptadecanoyl UDP glucosyltransferase diglucosyl
   UDP glucose + Monoglucosyl 1 2 dianteisoheptadecanoylglycerol -> UDP + Diglucosyl 1 2 dianteisoheptadecanoylglycerol  (cytosol_0)
   Genes: unknown gene

473. isoheptadecanoyl glycerol 3 phosphate O acyltransferase
   Glycerol 3 phosphate + fa11coa -> CoA + 1 isoheptadecanoyl sn glycerol 3 phosphate  (cytosol_0)
   Genes: unknown gene

474. isoheptadecanoyl 1 acylglycerol 3 phosphate O acyltransferase
   fa11coa + 1 isoheptadecanoyl sn glycerol 3 phosphate -> CoA + H + 1 2 diisoheptadecanoyl sn glycerol 3 phosphate  (cytosol_0)
   Genes: unknown gene

475. isoheptadecanoyl phosphatidate cytidylyltransferase
   CTP + 1 2 diisoheptadecanoyl sn glycerol 3 phosphate <-> PPi + H + CDP 1 2 diisoheptadecanoylglycerol  (cytosol_0)
   Genes: fig|1469948.3.peg.1566

476. isoheptadecanoyl CDPdiacylglycerol serine O phosphatidyltransferase
   L Serine + CDP 1 2 diisoheptadecanoylglycerol -> CMP + 2 H + Diisoheptadecanoylphosphatidylserine  (cytosol_0)
   Genes: unknown gene

477. isoheptadecanoyl phosphatidylserine decarboxylase
   2 H + Diisoheptadecanoylphosphatidylserine -> CO2 + Diisoheptadecanoylphosphatidylethanolamine  (cytosol_0)
   Genes: unknown gene

478. isoheptadecanoyl Diacylglycerol kinase
   ADP + 1 2 diisoheptadecanoyl sn glycerol 3 phosphate -> ATP + 1 2 Diisoheptadecanoyl sn glycerol  (cytosol_0)
   Genes: unknown gene

479. isoheptadecanoyl UDP glucosyltransferase monoglucosyl
   UDP glucose + 1 2 Diisoheptadecanoyl sn glycerol -> UDP + Monoglucosyl 1 2 diisoheptadecanoylglycerol  (cytosol_0)
   Genes: unknown gene

480. isoheptadecanoyl UDP glucosyltransferase diglucosyl
   UDP glucose + Monoglucosyl 1 2 diisoheptadecanoylglycerol -> UDP + Diglucosyl 1 2 diisoheptadecanoylglycerol  (cytosol_0)
   Genes: unknown gene

481. Lysophospholipase L2 2 acylglycerophosphoethanolamine n C14 0
   H2O + 2 Acyl sn glycero 3 phosphoethanolamine tetradecanoyl <-> H + Glycerophosphoethanolamine + Myristic acid  (cytosol_0)
   Genes: (fig|1469948.3.peg.1744) or (fig|1469948.3.peg.2966)

482. Lysophospholipase L1 2 acylglycerophosphoethanolamine n C16 1 periplasm
   H2O + 1 Acyl sn glycero 3 phosphoethanolamine hexadec 9 enoyl <-> H + Glycerophosphoethanolamine + hexadecenoate  (cytosol_0)
   Genes: (fig|1469948.3.peg.1744) or (fig|1469948.3.peg.2966)

483. Lysophospholipase L2 2 acylglycerophosphoethanolamine n C12 0
   H2O + 2 Acyl sn glycero 3 phosphoethanolamine dodecanoyl <-> H + Glycerophosphoethanolamine + ddca  (cytosol_0)
   Genes: (fig|1469948.3.peg.1744) or (fig|1469948.3.peg.2966)

484. Lysophospholipase L1 2 acylglycerophosphoethanolamine n C18 1 periplasm
   H2O + L 2 Lysophosphatidylethanolamine <-> H + Glycerophosphoethanolamine + octadecenoate  (cytosol_0)
   Genes: (fig|1469948.3.peg.1744) or (fig|1469948.3.peg.2966)

485. Lysophospholipase L2 2 acylglycerophosphoethanolamine n C16 0
   H2O + 2 Acyl sn glycero 3 phosphoethanolamine n C16 0 <-> H + Palmitate + Glycerophosphoethanolamine  (cytosol_0)
   Genes: (fig|1469948.3.peg.1744) or (fig|1469948.3.peg.2966)

486. Lysophospholipase L1 2 acylglycerophosphoglycerol n C16 0 periplasm
   H2O + 1 Acyl sn glycero 3 phosphoglycerol hexadecanoyl <-> H + Palmitate + Glycerophosphoglycerol  (cytosol_0)
   Genes: (fig|1469948.3.peg.1744) or (fig|1469948.3.peg.2966)

487. Palmitate CoA ligase AMP forming
   ATP + CoA + Palmitate -> PPi + AMP + H + Palmitoyl CoA  (cytosol_0)
   Genes: (fig|1469948.3.peg.3983) or (fig|1469948.3.peg.579) or (fig|1469948.3.peg.1464) or (fig|1469948.3.peg.596)

488. Palmitoyl CoA retinol O acyltransferase
   Palmitoyl CoA + Retinol <-> CoA + Retinol palmitate  (cytosol_0)
   Genes: fig|1469948.3.peg.1207

489. Acyl carrier protein acetyltransferase
   CoA + H + hexadecanoyl acp <-> Palmitoyl CoA + ACP  (cytosol_0)
   Genes: fig|1469948.3.peg.3041

490. Palmitoyl CoA retinol O acyltransferase
   Palmitoyl CoA + 11 cis Retinol <-> CoA + 11 cis Retinyl palmitate  (cytosol_0)
   Genes: fig|1469948.3.peg.1207

491. Acyl carrier protein acetyltransferase
   CoA + Myristoyl ACP <-> Myristoyl CoA + ACP  (cytosol_0)
   Genes: fig|1469948.3.peg.3041

492. myristoyl CoA acetylCoA C myristoyltransferase
   Acetyl CoA + Myristoyl CoA <-> CoA + 3 Oxopalmitoyl CoA  (cytosol_0)
   Genes: fig|1469948.3.peg.2242

493. stearyl ACP acyl carrier protein transferase
   CoA + H + Octodecanoyl ACP <-> strcoa + ACP  (cytosol_0)
   Genes: fig|1469948.3.peg.3041

494. 13 methyl tetra decanoyl ACP acyl carrier protein transferase
   CoA + 2 H + 13 methyl tetra decanoyl ACP <-> fa3coa + ACP  (cytosol_0)
   Genes: fig|1469948.3.peg.3041

495. 2 methylbutanoyl CoA acyl carrier protein transferase
   2 Methylbutyryl CoA + ACP <-> CoA + H + 2 methylbutyryl ACP  (cytosol_0)
   Genes: fig|1469948.3.peg.3041

496. 4 methyl 3 oxo hexanoyl ACP malonyl acyl carrier protein C acyltransferase decarboxylating
   Malonyl acyl carrierprotein + 2 methylbutyryl ACP -> CO2 + ACP + 4 methyl 3 oxo hexanoyl ACP  (cytosol_0)
   Genes: (fig|1469948.3.peg.3036) and (fig|1469948.3.peg.3039)

497. 2 methylpropionyl CoA acyl carrier protein transferase
   Isobutyryl CoA + ACP <-> CoA + H + isobutyryl ACP  (cytosol_0)
   Genes: fig|1469948.3.peg.3041

498. 2 methylpropionyl ACP malonyl acyl carrier protein C acyltransferase decarboxylating
   Malonyl acyl carrierprotein + isobutyryl ACP -> CO2 + ACP + 4 methyl 3 oxo pentanoyl ACP  (cytosol_0)
   Genes: (fig|1469948.3.peg.3036) and (fig|1469948.3.peg.3039)

499. 14 methyl hexa decanoyl ACP acyl carrier protein transferase
   CoA + 2 H + 14 methyl hexa decanoyl ACP <-> fa12coa + ACP  (cytosol_0)
   Genes: fig|1469948.3.peg.3041

500. Malonyl CoA acyl carrier protein S malonyltransferase
   H + Malonyl CoA + ACP <-> CoA + Malonyl acyl carrierprotein  (cytosol_0)
   Genes: fig|1469948.3.peg.3041

501. 7 methyl octanoyl ACP malonyl acyl carrier protein C acyltransferase decarboxylating
   Malonyl acyl carrierprotein + 7 methyl octanoyl ACP -> CO2 + ACP + 9 methyl 3 oxo decanoyl ACP  (cytosol_0)
   Genes: (fig|1469948.3.peg.3036) and (fig|1469948.3.peg.3039)

502. CoA apo acyl carrier protein pantetheinephosphotransferase
   CoA + apo ACP <-> Adenosine 3 5 bisphosphate + ACP  (cytosol_0)
   Genes: fig|1469948.3.peg.2122

503. Adenosine 3 5 bisphosphate 3 phosphohydrolase
   H2O + Adenosine 3 5 bisphosphate -> Phosphate + AMP  (cytosol_0)
   Genes: unknown gene

504. 12 methyl tetra decanoyl ACP acyl carrier protein transferase
   CoA + 2 H + 12 methyl tetra decanoyl ACP <-> fa4coa + ACP  (cytosol_0)
   Genes: fig|1469948.3.peg.3041

505. 12 methyl tridecanoyl ACP acyl carrier protein transferase
   CoA + 2 H + 12 methyl tridecanoyl ACP <-> fa1coa + ACP  (cytosol_0)
   Genes: fig|1469948.3.peg.3041

506. acetyl CoA acyl carrier protein S acetyltransferase
   Acetyl CoA + ACP <-> CoA + Acetyl ACP  (cytosol_0)
   Genes: (fig|1469948.3.peg.3036) and (fig|1469948.3.peg.3039)

507. Acyl acyl carrier protein malonyl acyl carrier protein C acyltransferase decarboxylating
   Malonyl acyl carrierprotein + Acetyl ACP -> CO2 + Acetoacetyl ACP + ACP  (cytosol_0)
   Genes: (fig|1469948.3.peg.3036) and (fig|1469948.3.peg.3039)

508. 3R 3 Hydroxybutanoyl acyl carrier protein NADP oxidoreductase
   NADP + R 3 Hydroxybutanoyl acyl carrier protein <-> NADPH + Acetoacetyl ACP  (cytosol_0)
   Genes: (fig|1469948.3.peg.3040) or (fig|1469948.3.peg.2270) or (fig|1469948.3.peg.2156) or (fig|1469948.3.peg.1123) or (fig|1469948.3.peg.2849) or (fig|1469948.3.peg.3035) or (fig|1469948.3.peg.4167) or (fig|1469948.3.peg.2596)

509. 15 methyl hexa decanoyl ACP acyl carrier protein transferase
   CoA + 2 H + 15 methyl hexa decanoyl ACP <-> fa11coa + ACP  (cytosol_0)
   Genes: fig|1469948.3.peg.3041

510. 14 methyl pentadecanoyl ACP acyl carrier protein transferase
   CoA + 2 H + 14 methyl pentadecanoyl ACP <-> fa6coa + ACP  (cytosol_0)
   Genes: fig|1469948.3.peg.3041

511. 3 methylbutanoyl CoA acyl carrier protein transferase
   Isovaleryl CoA + ACP <-> CoA + H + isovaleryl ACP  (cytosol_0)
   Genes: fig|1469948.3.peg.3041

512. 3 methylbutanoyl ACP malonyl acyl carrier protein C acyltransferase decarboxylating
   Malonyl acyl carrierprotein + isovaleryl ACP -> CO2 + ACP + 5 methyl 3 oxo hexanoyl ACP  (cytosol_0)
   Genes: (fig|1469948.3.peg.3036) and (fig|1469948.3.peg.3039)

513. 5 methyl 3 oxo hexanoyl ACP NADP oxidoreductase
   NADPH + H + 5 methyl 3 oxo hexanoyl ACP <-> NADP + 5 methyl 3 hydroxy hexanoyl ACP  (cytosol_0)
   Genes: (fig|1469948.3.peg.3040) or (fig|1469948.3.peg.2270) or (fig|1469948.3.peg.2156) or (fig|1469948.3.peg.1123) or (fig|1469948.3.peg.2849) or (fig|1469948.3.peg.3035) or (fig|1469948.3.peg.4167) or (fig|1469948.3.peg.2596)

514. 5 methyl 3 hydroxy hexanoyl ACP hydro lyase
   5 methyl 3 hydroxy hexanoyl ACP -> H2O + 5 methyl trans hex 2 enoyl ACP  (cytosol_0)
   Genes: unknown gene

515. 5 methyl trans hex 2 enoyl ACP NADP oxidoreductase A specific
   NADPH + H + 5 methyl trans hex 2 enoyl ACP -> NADP + 5 methyl hexanoyl ACP  (cytosol_0)
   Genes: unknown gene

516. 5 methyl hexanoyl ACP malonyl acyl carrier protein C acyltransferase decarboxylating
   Malonyl acyl carrierprotein + 5 methyl hexanoyl ACP -> CO2 + ACP + 7 methyl 3 oxo octanoyl ACP  (cytosol_0)
   Genes: (fig|1469948.3.peg.3036) and (fig|1469948.3.peg.3039)

517. 7 methyl 3 oxo octanoyl ACP NADP oxidoreductase
   NADPH + H + 7 methyl 3 oxo octanoyl ACP <-> NADP + 7 methyl 3 hydroxy octanoyl ACP  (cytosol_0)
   Genes: (fig|1469948.3.peg.3040) or (fig|1469948.3.peg.2270) or (fig|1469948.3.peg.2156) or (fig|1469948.3.peg.1123) or (fig|1469948.3.peg.2849) or (fig|1469948.3.peg.3035) or (fig|1469948.3.peg.4167) or (fig|1469948.3.peg.2596)

518. 7 methyl 3 hydroxy octanoyl ACP hydro lyase
   7 methyl 3 hydroxy octanoyl ACP -> H2O + 7 methyl trans oct 2 enoyl ACP  (cytosol_0)
   Genes: unknown gene

519. 7 methyl trans oct 2 enoyl ACP NADP oxidoreductase A specific
   NADPH + H + 7 methyl trans oct 2 enoyl ACP -> NADP + 7 methyl octanoyl ACP  (cytosol_0)
   Genes: unknown gene

520. 9 methyl 3 oxo decanoyl ACP NADP oxidoreductase
   NADPH + H + 9 methyl 3 oxo decanoyl ACP <-> NADP + 9 methyl 3 hydroxy decanoyl ACP  (cytosol_0)
   Genes: (fig|1469948.3.peg.3040) or (fig|1469948.3.peg.2270) or (fig|1469948.3.peg.2156) or (fig|1469948.3.peg.1123) or (fig|1469948.3.peg.2849) or (fig|1469948.3.peg.3035) or (fig|1469948.3.peg.4167) or (fig|1469948.3.peg.2596)

521. 9 methyl 3 hydroxy decanoyl ACP hydro lyase
   9 methyl 3 hydroxy decanoyl ACP -> H2O + 9 methyl trans dec 2 enoyl ACP  (cytosol_0)
   Genes: unknown gene

522. 9 methyl trans dec 2 enoyl ACP NADP oxidoreductase A specific
   NADPH + H + 9 methyl trans dec 2 enoyl ACP -> NADP + 9 methyl decanoyl ACP  (cytosol_0)
   Genes: unknown gene

523. 9 methyl decanoyl ACP malonyl acyl carrier protein C acyltransferase decarboxylating
   Malonyl acyl carrierprotein + 9 methyl decanoyl ACP -> CO2 + ACP + 11 methyl 3 oxo dodecanoyl ACP  (cytosol_0)
   Genes: (fig|1469948.3.peg.3036) and (fig|1469948.3.peg.3039)

524. 11 methyl 3 oxo dodecanoyl ACP NADP oxidoreductase
   NADPH + H + 11 methyl 3 oxo dodecanoyl ACP <-> NADP + 11 methyl 3 hydroxy dodecanoyl ACP  (cytosol_0)
   Genes: (fig|1469948.3.peg.3040) or (fig|1469948.3.peg.2270) or (fig|1469948.3.peg.2156) or (fig|1469948.3.peg.1123) or (fig|1469948.3.peg.2849) or (fig|1469948.3.peg.3035) or (fig|1469948.3.peg.4167) or (fig|1469948.3.peg.2596)

525. 11 methyl 3 hydroxy dodecanoyl ACP hydro lyase
   11 methyl 3 hydroxy dodecanoyl ACP -> H2O + 11 methyl trans dodec 2 enoyl ACP  (cytosol_0)
   Genes: unknown gene

526. 11 methyl trans dodec 2 enoyl ACP NADP oxidoreductase A specific
   NADPH + H + 11 methyl trans dodec 2 enoyl ACP -> NADP + 11 methyl dodecanoyl ACP  (cytosol_0)
   Genes: unknown gene

527. 11 methyl dodecanoyl ACP malonyl acyl carrier protein C acyltransferase decarboxylating
   Malonyl acyl carrierprotein + 11 methyl dodecanoyl ACP -> CO2 + ACP + 13 methyl 3 oxo tetra decanoyl ACP  (cytosol_0)
   Genes: (fig|1469948.3.peg.3036) and (fig|1469948.3.peg.3039)

528. 13 methyl 3 oxo tetra decanoyl ACP NADP oxidoreductase
   NADPH + H + 13 methyl 3 oxo tetra decanoyl ACP <-> NADP + 13 methyl 3 hydroxy tetra decanoyl ACP  (cytosol_0)
   Genes: (fig|1469948.3.peg.3040) or (fig|1469948.3.peg.2270) or (fig|1469948.3.peg.2156) or (fig|1469948.3.peg.1123) or (fig|1469948.3.peg.2849) or (fig|1469948.3.peg.3035) or (fig|1469948.3.peg.4167) or (fig|1469948.3.peg.2596)

529. 13 methyl 3 hydroxy tetra decanoyl ACP hydro lyase
   13 methyl 3 hydroxy tetra decanoyl ACP -> H2O + 13 methyl trans tetra dec 2 enoyl ACP  (cytosol_0)
   Genes: unknown gene